A KEGG organism pathway
Organism: Roseovarius faecimaris (Prokaryotes > Bacteria > Alphaproteobacteria > Roseovarius)
The steps and any description are KEGG's general ones. This genome's genes are matched to them by orthology.

[Interactions and regulation (reference wiring, genes placed by orthology)]
  EI983_10225 [nagZ] indirectly inhibits EI983_04560 [blaI].
  EI983_11185 [ompU] activates beta-Lactam antibiotics.
  beta-Lactam antibiotics inhibits EI983_10310 [mrcA], mrdA, EI983_06430 [ftsI] and EI983_13340 [tolC].

[Genes]
  EI983_11185: porin [K08720]
  EI983_10225: beta-N-acetylhexosaminidase [K01207; EC 3.2.1.52]
  EI983_04560: BlaI/MecI/CopY family transcriptional regulator [K02171]
  EI983_13340: transporter [K12340]
  EI983_10310: PBP1A family penicillin-binding protein [K05366; EC 2.4.99.28, 3.4.16.4]
  mrdA (EI983_03305): penicillin-binding protein 2 [K05515; EC 3.4.16.4]
  EI983_06430: penicillin-binding protein 2 [K03587; EC 3.4.16.4]

This pathway is beta-Lactam resistance - Roseovarius faecimaris.
KEGG pathway rom01501
Class: Human Diseases > Drug resistance: antimicrobial
